Heme O biosynthesis in Flammeovirga pectinis

Class: Porphyrin-containing compound metabolism. Proteins placed by automatic annotation (unreviewed entries).

Sub-pathway: heme O from protoheme
Step 1 of 1: heme o synthase (EC 2.5.1.141). Genes: cyoE (EI427_08065, A0A3Q9FMQ1)
  heme b + (2E,6E)-farnesyl diphosphate + H2O = Fe(II)-heme o + diphosphate [RHEA:28070]
